One subsystem of 2609963.3 (emmamglass/ProbioticsAndWomensHealth), a genome-scale metabolic model of Haemophilus seminalis: 17 reactions and 19 genes.
The model file names no subsystems; reactions are grouped by the subsystem or pathway that their identifiers have in BiGG, VMH, KEGG or MetaCyc, so a group may be only a fragment of its pathway.
The model names genes by KEGG entries, such as pth:PTH_0951. These are probably homologs, not this organism's own genes.

- S-Adenosyl-L-methionine + Cobalt-precorrin 5B <=> S-Adenosyl-homocysteine + Cobalt-precorrin 6 + H+ in the cytosol. S-Adenosyl-L-Methionine:Cobalt-Precorrin-5B (C1)-Methyltransferase (EC 2.1.1.195), encoded by pth:PTH_0951 or fpr:FP2_02770 or fpa:FPR_29210.
- Precorrin 3B + S-Adenosyl-L-methionine <=> Precorrin 4 + S-Adenosyl-homocysteine + 2 H+ in the cytosol. S-Adenosyl-L-methionine:precorrin-3B C17-methyltransferase (EC 2.1.1.131), encoded by fva:FV113G1_14560.
- Cobalt-precorrin 3 + S-Adenosyl-L-methionine <=> Cobalt-precorrin 4 + S-Adenosyl-homocysteine + H+ in the cytosol. precorrin-3B C17-methyltransferase (EC 2.1.1.131), encoded by fva:FV113G1_14560.
- 2 S-Adenosyl-L-methionine + UroporphyrinogenIII <=> Precorrin 2 + 2 S-Adenosyl-homocysteine + H+ in the cytosol. Uroporphyrinogen Methyltransferase (EC 2.1.1.107), encoded by hay:C3V42_04225.
- Co2+ + Sirohydrochlorin <=> Cobalt-precorrin 2 + 2 H+ in the cytosol. Anaerobic Cobalt Chelatase (EC 4.99.1.3), encoded by kal:KALB_1452.
- O2 + 4 H+ + 4 Fe2+ <=> 4 fe3 + 2 H2O in the cytosol. Ferroxidase, Iron Ii:Oxygen Oxidoreductase (EC 1.16.3.1), encoded by saci:Sinac_7157 or ech:ECH_0312.
- UroporphyrinogenI + 4 H+ => CoproporphyrinogenI + 4 CO2 in the cytosol. RXN-10642 (EC 4.1.1.37), encoded by hay:C3V42_02775.
- L-Glutamate1-semialdehyde <=> 5-Aminolevulinate in the cytosol. (S)-4-Amino-5-oxopentanoate 4,5-aminomutase (EC 5.4.3.8), encoded by hay:C3V42_07655.
- 2 5-Aminolevulinate => Porphobilinogen + 2 H2O + H+ in the cytosol. 5-Aminolevulinate hydro-lyase(adding 5-aminolevulinate and (EC 4.2.1.24), encoded by hay:C3V42_01695.
- H2O + 4 Porphobilinogen => 4 NH3 + Hydroxymethylbilane in the cytosol. (4-[2-carboxyethyl]-3-[carboxymethyl]pyrrol-2-yl)methyltransferase (hydrolysing) (EC 2.5.1.61, 4.3.1.8), encoded by hay:C3V42_04235.
- Hydroxymethylbilane <=> UroporphyrinogenIII + H2O in the cytosol. Hydroxymethylbilane hydro-lyase(cyclizing) (EC 4.2.1.75), encoded by hay:C3V42_04230.
- 4 H+ + UroporphyrinogenIII => 4 CO2 + CoproporphyrinogenIII in the cytosol. Uroporphyrinogen Iii Decarboxylase (EC 4.1.1.37), encoded by hay:C3V42_02775.
- CoproporphyrinogenIII + 2 S-Adenosyl-L-methionine <=> ProtoporphyrinogenIX + 2 CO2 + 2 L-Methionine + 2 5'-Deoxyadenosine in the cytosol. Coproporphyrinogen-Iii:S-Adenosyl-L-Methionine Oxidoreductase(Decarboxylating) (EC 1.3.98.3, 1.3.99.22), encoded by hay:C3V42_05405 or cad:Curi_c18310.
- ProtoporphyrinogenIX + 3 mql7 <=> Protoporphyrin + 3 Menaquinol in the cytosol. protoporphyrinogen IX:menaquinone oxidoreductase (EC 1.3.5.3), encoded by hay:C3V42_05200.
- Protoporphyrin + Fe2+ <=> Heme + 2 H+ in the cytosol. FCLT (EC 4.99.1.1), encoded by hay:C3V42_01345.
- Mg + H2O + ATP + Protoporphyrin <=> Mg-protoporphyrin IX + ADP + Phosphate + 3 H+ in the cytosol. Magnesium-protoporphyrin IX chelatase (EC 6.6.1.1), encoded by fai:FAD_0586.
- 2 Bilirubin + O2 => 2 Biliverdin + 2 H2O in the cytosol. Bilirubin:oxygen oxidoreductase (EC 1.3.3.5), encoded by pue:FV140_01735.

Genes: pth:PTH_0951, fpr:FP2_02770, fpa:FPR_29210, hay:C3V42_04230, hay:C3V42_01345, kal:KALB_1452, saci:Sinac_7157, ech:ECH_0312, hay:C3V42_01695, hay:C3V42_05405, cad:Curi_c18310, fva:FV113G1_14560, hay:C3V42_02775, hay:C3V42_04225, fai:FAD_0586, hay:C3V42_07655, pue:FV140_01735, hay:C3V42_04235, hay:C3V42_05200

Subsystem: Porphyrin and chlorophyll metabolism